A KEGG organism pathway
Organism: Gemmatimonas groenlandica (Prokaryotes > Bacteria > Gemmatimonadota > Gemmatimonas)
Derived from the reference map by orthology, which does not show that the pathway is active here.
Only part of this genome's gene assignments is listed here.

Reactions
  trans-Cinnamate => cis-3-(3-Carboxyethenyl)-3,5-cyclohexadiene-1,2-diol. trans-Cinnamate + Oxygen + NADH + H+ <=> cis-3-(3-Carboxyethenyl)-3,5-cyclohexadiene-1,2-diol + NAD+ (R06783, EC 1.14.12.19). Catalysed by 3-phenylpropionate/trans-cinnamate dioxygenase ferredoxin component: HKW67_20815.
  Phenylacetyl-CoA => 2-(1,2-Epoxy-1,2-dihydrophenyl)acetyl-CoA. Phenylacetyl-CoA + Oxygen + NADPH + H+ <=> 2-(1,2-Epoxy-1,2-dihydrophenyl)acetyl-CoA + H2O + NADP+ (R09838, EC 1.14.13.149). Catalysed by ring-1,2-phenylacetyl-CoA epoxidase subunit PaaA: paaA (HKW67_09485); ring-1,2-phenylacetyl-CoA epoxidase subunit PaaB: paaB (HKW67_09480); ring-1,2-phenylacetyl-CoA epoxidase subunit PaaC: paaC (HKW67_09475); ring-1,2-phenylacetyl-CoA epoxidase subunit PaaD: paaJ (HKW67_09470).
  2-(1,2-Epoxy-1,2-dihydrophenyl)acetyl-CoA <=> 2-Oxepin-2(3H)-ylideneacetyl-CoA (R09837, EC 5.3.3.18). Catalysed by 2-(1,2-epoxy-1,2-dihydrophenyl)acetyl-CoA isomerase: HKW67_17110.
  2-Oxepin-2(3H)-ylideneacetyl-CoA => 3-Oxo-5,6-dehydrosuberyl-CoA semialdehyde. 2-Oxepin-2(3H)-ylideneacetyl-CoA + H2O <=> 3-Oxo-5,6-dehydrosuberyl-CoA semialdehyde (R09836, EC 3.3.2.12). Catalysed by oxepin-CoA hydrolase / 3-oxo-5,6-dehydrosuberyl-CoA semialdehyde dehydrogenase: paaZ (HKW67_09425).
  3-Oxo-5,6-dehydrosuberyl-CoA semialdehyde => 3-Oxo-5,6-dehydrosuberyl-CoA. 3-Oxo-5,6-dehydrosuberyl-CoA semialdehyde + NADP+ + H2O <=> 3-Oxo-5,6-dehydrosuberyl-CoA + NADPH + H+ (R09820, EC 1.2.1.91). Catalysed by oxepin-CoA hydrolase / 3-oxo-5,6-dehydrosuberyl-CoA semialdehyde dehydrogenase: paaZ.
  3-Oxo-5,6-dehydrosuberyl-CoA => 5-Carboxy-2-pentenoyl-CoA. 3-Oxo-5,6-dehydrosuberyl-CoA + CoA <=> 5-Carboxy-2-pentenoyl-CoA + Acetyl-CoA (R09839, EC 2.3.1.223). Catalysed by 2-(1,2-epoxy-1,2-dihydrophenyl)acetyl-CoA isomerase: HKW67_17110.
  Phenylpropanoate => cis-3-(Carboxy-ethyl)-3,5-cyclo-hexadiene-1,2-diol. Phenylpropanoate + Oxygen + NADH + H+ <=> cis-3-(Carboxy-ethyl)-3,5-cyclo-hexadiene-1,2-diol + NAD+ (R06782, EC 1.14.12.19). Catalysed by 3-phenylpropionate/trans-cinnamate dioxygenase ferredoxin component: HKW67_20815.
  Phenylacetyl-CoA => Phenylacetic acid. Phenylacetyl-CoA + H2O <=> Phenylacetic acid + CoA (R09840, EC 3.1.2.-). Catalysed by acyl-CoA thioesterase: paaI (HKW67_09440).
  Phenylpyruvate <=> L-Phenylalanine. L-Phenylalanine + 2-Oxoglutarate <=> Phenylpyruvate + L-Glutamate (R00694, EC 2.6.1.1, 2.6.1.57, 2.6.1.9). Catalysed by aspartate aminotransferase: HKW67_11090; histidinol-phosphate aminotransferase: HKW67_14785, HKW67_16435, HKW67_17725; aromatic-amino-acid transaminase: HKW67_15345.
  Phenylpyruvate => 2-Hydroxyphenylacetate. Phenylpyruvate + Oxygen <=> 2-Hydroxyphenylacetate + CO2 (R01372, EC 1.13.11.27). Catalysed by 4-hydroxyphenylpyruvate dioxygenase: hppD (HKW67_03530).
  D-Phenylalanine <=> Phenylpyruvate. D-Phenylalanine + 2-Oxoglutarate <=> Phenylpyruvate + D-Glutamate (R01582, EC 2.6.1.21). Catalysed by D-alanine transaminase: HKW67_00505.
  2-Phenylacetamide => Phenylacetic acid. 2-Phenylacetamide + H2O <=> Phenylacetic acid + Ammonia (R02540, EC 3.5.1.4). Catalysed by amidase: HKW67_01595, HKW67_02970, HKW67_17230.
  L-Phenylalanine => 2-Phenylacetamide. L-Phenylalanine + Oxygen <=> 2-Phenylacetamide + CO2 (R00698, EC 1.11.1.21). Catalysed by catalase-peroxidase: katG (HKW67_17790).
  L-Phenylalanine => Phenethylamine. L-Phenylalanine <=> Phenethylamine + CO2 (R00699, EC 4.1.1.28). Catalysed by aromatic-L-amino-acid/L-tryptophan decarboxylase: HKW67_17125, HKW67_19605.
  Phenethylamine <=> Phenylacetaldehyde. Phenethylamine + Oxygen + H2O <=> Phenylacetaldehyde + Ammonia + Hydrogen peroxide (R02613, EC 1.4.3.21). Catalysed by primary-amine oxidase: HKW67_20165.

The pathway described above: Phenylalanine metabolism - Gemmatimonas groenlandica
KEGG pathway ggr00360
Class: Metabolism > Amino acid metabolism
